Organism: Vibrio sagamiensis NBRC 104589. Proteins placed by automatic annotation (unreviewed entries).

Sub-pathway: thiamine diphosphate from thiamine phosphate
Step 1 of 1: thiamine-phosphate kinase (EC 2.7.4.16). Genes: thiL (VSA01S_17300, A0A511QE86)
  thiamine phosphate + ATP = thiamine diphosphate + ADP [RHEA:15913]

Not placed at a step:
Member: tRNA uracil 4-sulfurtransferase (EC 2.8.1.4). Genes: thiI (VSA01S_17230, A0A511QE82)
  [ThiI sulfur-carrier protein]-S-sulfanyl-L-cysteine + a uridine in tRNA + 2 reduced [2Fe-2S]-[ferredoxin] + ATP + H(+) = [ThiI sulfur-carrier protein]-L-cysteine + a 4-thiouridine in tRNA + 2 oxidized [2Fe-2S]-[ferredoxin] + AMP + diphosphate [RHEA:24176]
  [ThiS sulfur-carrier protein]-C-terminal Gly-Gly-AMP + S-sulfanyl-L-cysteinyl-[cysteine desulfurase] + AH2 = [ThiS sulfur-carrier protein]-C-terminal-Gly-aminoethanethioate + L-cysteinyl-[cysteine desulfurase] + A + AMP + 2 H(+) [RHEA:43340]
Member: phosphomethylpyrimidine synthase (EC 4.1.99.17). Genes: thiC (VSA01S_37230, A0A511QK00)
  5-amino-1-(5-phospho-beta-D-ribosyl)imidazole + S-adenosyl-L-methionine = 4-amino-2-methyl-5-(phosphooxymethyl)pyrimidine + CO + 5'-deoxyadenosine + formate + L-methionine + 3 H(+) [RHEA:24840]
Member: thiazole synthase (EC 2.8.1.10). Genes: thiG (VSA01S_37190, A0A511QK88)
  [ThiS sulfur-carrier protein]-C-terminal-Gly-aminoethanethioate + 2-iminoacetate + 1-deoxy-D-xylulose 5-phosphate = [ThiS sulfur-carrier protein]-C-terminal Gly-Gly + 2-[(2R,5Z)-2-carboxy-4-methylthiazol-5(2H)-ylidene]ethyl phosphate + 2 H2O + H(+) [RHEA:26297]
Other members. Genes: VSA01S_33970 (A0A511QIY1)

Pathway: thiamine diphosphate biosynthesis (cofactor biosynthesis) in Vibrio sagamiensis NBRC 104589.
